# Multi-process regulation > RAM (Regulation of Ace2 and Morphogenesis) signalling > NDR-activator component (MOB1/2)

Organism: Amborella trichopoda
Source: MapMan bin assignment (PLAZA 5.0)

Genes assigned to this bin (2):
- ATR0829G225
- ATR0598G204

Identifier: 27.12.2
Parent bin: Multi-process regulation > RAM (Regulation of Ace2 and Morphogenesis) signalling
